One subsystem of EMBL GEMs Luteipulveratus halotolerans C296001, a genome-scale metabolic model of Luteipulveratus halotolerans C296001: 6 reactions and 4 genes.
The model file names no subsystems; reactions are grouped by the subsystem or pathway that their identifiers have in BiGG, VMH, KEGG or MetaCyc, so a group may be only a fragment of its pathway.

reaction | equation | compartment | EC | gene rule | PMID
4 Hydroxyphenylpyruvateoxygen oxidoreductase | 3-(4-Hydroxyphenyl)pyruvate + O2 → CO2 + Homogentisate | cytosol | 1.13.11.27 | WP_050670047.1 | -
Homogentisateoxygen 1 2 oxidoreductase  decyclizing | O2 + Homogentisate → H+ + 4 Maleylacetoacetate | cytosol | 1.13.11.5 | WP_050670022.1 | -
Maleylacetoacetate isomerase | 4 Maleylacetoacetate → 4 Fumarylacetoacetate | cytosol | 5.2.1.2 | - | -
Fumarylacetoacetase | H2O + 4 Fumarylacetoacetate → Acetoacetate + Fumarate + H+ | cytosol | 3.7.1.2 | WP_050670024.1 | -
5 carboxymethyl 2 hydroxymuconate delta isomerase | 5-Carboxymethyl-2-hydroxymuconate → 5-Carboxy-2-oxohept-3-enedioate | cytosol | 5.3.3.10 | - | -
2-hydroxyhepta-2,4-diene-1,7-dioate isomerase | 2-Hydroxyhepta-2-4-dienedioate ⇌ 2-Oxohept-3-ene-1,7-dioate | cytosol | - | WP_050668966.1 | -

Subsystem: Tyrosine metabolism